Predicted complex ABCC2-FAM47A-LAIR1-PTPN6
Organism: Homo sapiens
Complex Portal accession: CPX-22143

Components:
1. PTPN6 (Tyrosine-protein phosphatase non-receptor type 6, UniProt P29350)
2. FAM47A (Protein FAM47A, UniProt Q5JRC9)
3. LAIR1 (Leukocyte-associated immunoglobulin-like receptor 1, UniProt Q6GTX8)
4. ABCC2 (ATP-binding cassette sub-family C member 2, UniProt Q92887)

hu.MAP: huMAP3_10693.1
Evidence: machine learning method evidence used in automatic assertion (ECO:0008004)